Alanine and Aspartate Metabolism in Bradyrhizobium lablabi GAS499
Subsystem of EMBL GEMs Bradyrhizobium lablabi GAS499, a genome-scale metabolic model of Bradyrhizobium lablabi GAS499. It holds 8 reactions and 12 genes.
The model file names no subsystems; reactions are grouped by the subsystem or pathway that their identifiers have in BiGG, VMH, KEGG or MetaCyc, so a group may be only a fragment of its pathway.

1. Alanine racemase (ALAR), EC 5.1.1.1
   L-Alanine ⇌ D-Alanine  (cytosol)
   Genes: WP_079544624.1

2. D-Amino acid dehydrogenase (DAAD), EC 1.4.99.1
   D-Alanine + FAD + H2O → FADH2 + Ammonium + Pyruvate  (cytosol)
   Genes: WP_079537139.1

3. L-alanine transaminase (ALATA_L), EC 2.6.1.2
   2-Oxoglutarate + L-Alanine ⇌ L-Glutamate + Pyruvate  (cytosol)
   Genes: WP_079536180.1

4. Aspartate transaminase (ASPTA), EC 2.6.1.1
   2-Oxoglutarate + L-Aspartate ⇌ L-Glutamate + Oxaloacetate  (cytosol)
   Genes: WP_079536244.1 or WP_079536792.1 or WP_079536936.1 or WP_079545392.1

5. E L-alanine-alpha-keto acid aminotransferase (ASPTA6), EC 2.6.1.12
   L-Alanine + Oxaloacetate ⇌ L-Aspartate + Pyruvate  (cytosol)
   Genes: WP_079541144.1

6. Asparagine synthase (glutamine-hydrolysing) (ASNS1), EC 6.3.5.4
   L-Aspartate + ATP + L-Glutamine + H2O → AMP + L-Asparagine + L-Glutamate + H+ + Diphosphate  (cytosol)
   Genes: WP_079543367.1 or WP_079543388.1

7. L-aspartate oxidase (ASPO1), EC 1.4.3.2
   L-Aspartate + H2O + O2 → Hydrogen peroxide + Ammonium + Oxaloacetate  (cytosol)
   Genes: WP_079542956.1

8. L-aspartase (ASPT), EC 4.3.1.1
   L-Aspartate → Fumarate + Ammonium  (cytosol)
   Genes: WP_079542184.1

Genes: WP_079544624.1, WP_079536180.1, WP_079543367.1, WP_079543388.1, WP_079542956.1, WP_079542184.1, WP_079536244.1, WP_079536792.1, WP_079536936.1, WP_079545392.1, WP_079541144.1, WP_079537139.1